Coenzyme A biosynthesis in Domibacillus aminovorans

Class: Cofactor biosynthesis. Proteins placed by automatic annotation (unreviewed entries).

Sub-pathway: CoA from (R)-pantothenate
Step 1 of 5: pantothenate kinase (EC 2.7.1.33). Genes: coaX (AWH49_11440, A0A177L840)
  (R)-pantothenate + ATP = (R)-4'-phosphopantothenate + ADP + H(+) [RHEA:16373]
Step 3 of 5: phosphopantothenoylcysteine decarboxylase (EC 4.1.1.36); phosphopantothenate--cysteine ligase (CTP) (EC 6.3.2.5). Genes: coaBC (AWH49_01305, A0A177L8T0)
  N-[(R)-4-phosphopantothenoyl]-L-cysteine + H(+) = (R)-4'-phosphopantetheine + CO2 [RHEA:16793]
  (R)-4'-phosphopantothenate + L-cysteine + CTP = N-[(R)-4-phosphopantothenoyl]-L-cysteine + CMP + diphosphate + H(+) [RHEA:19397]
Step 4 of 5: pantetheine-phosphate adenylyltransferase (EC 2.7.7.3). Genes: coaD (AWH49_15200, A0A177L605), coaD (AWH49_01555, A0A177LC33)
  (R)-4'-phosphopantetheine + ATP + H(+) = 3'-dephospho-CoA + diphosphate [RHEA:19801]
Step 5 of 5: dephospho-CoA kinase (EC 2.7.1.24). Genes: coaE (AWH49_08220, A0A177LA95)
  3'-dephospho-CoA + ATP = ADP + CoA + H(+) [RHEA:18245]
